Pathway: One carbon pool by folate - Streptococcus parapneumoniae
KEGG pathway spam00670
Organism: Streptococcus parapneumoniae (Prokaryotes > Bacteria > Bacilli > Streptococcus)
Derived from the reference map by orthology, which does not show that the pathway is active here.
Only part of this genome's gene assignments is listed here.
Class: Metabolism > Metabolism of cofactors and vitamins

[C1-unit interconversion, prokaryotes (module M00140, complete in this genome)]
1. Tetrahydrofolate <=> 5,10-Methylenetetrahydrofolate. 5,10-Methylenetetrahydrofolate + Glycine + H2O <=> Tetrahydrofolate + L-Serine (R00945, EC 2.1.2.1). Catalysed by glycine hydroxymethyltransferase: glyA (SP4011_13010).
2. 5,10-Methylenetetrahydrofolate <=> 5,10-Methenyltetrahydrofolate. 5,10-Methylenetetrahydrofolate + NADP+ <=> 5,10-Methenyltetrahydrofolate + NADPH (R01220, EC 1.5.1.5). Catalysed by methylenetetrahydrofolate dehydrogenase (NADP+) / methenyltetrahydrofolate cyclohydrolase: folD (SP4011_14980).
3. 5,10-Methenyltetrahydrofolate <=> 10-Formyltetrahydrofolate. 5,10-Methenyltetrahydrofolate + H2O <=> 10-Formyltetrahydrofolate + H+ (R01655, EC 3.5.4.9). Catalysed by methylenetetrahydrofolate dehydrogenase (NADP+) / methenyltetrahydrofolate cyclohydrolase: folD.
4. 10-Formyltetrahydrofolate <=> Tetrahydrofolate. Tetrahydrofolate + Formate + ATP <=> ADP + Orthophosphate + 10-Formyltetrahydrofolate (R00943, EC 6.3.4.3). Catalysed by formate--tetrahydrofolate ligase: fhs (SP4011_09650).

[Further reactions]
- L-Methionine => S-Adenosyl-L-methionine. Orthophosphate + Diphosphate + S-Adenosyl-L-methionine <=> ATP + L-Methionine + H2O (R00177, EC 2.5.1.6). Catalysed by S-adenosylmethionine synthetase: metK (SP4011_15530).
- 5,10-Methylenetetrahydrofolate <=> Dihydrofolate. dUMP + 5,10-Methylenetetrahydrofolate <=> Dihydrofolate + dTMP (R02101, EC 2.1.1.45). Catalysed by thymidylate synthase: thyA (SP4011_16180).
- 5,10-Methylenetetrahydrofolate => 5-Methyltetrahydrofolate. 5-Methyltetrahydrofolate + NAD+ <=> 5,10-Methylenetetrahydrofolate + NADH + H+ (R07168, EC 1.5.1.54). Catalysed by methylenetetrahydrofolate reductase (NADH): metF (SP4011_16870).
- 5,10-Methenyltetrahydrofolate => Tetrahydrofolate. 5'-Phosphoribosylglycinamide + 5,10-Methenyltetrahydrofolate + H2O <=> 5'-Phosphoribosyl-N-formylglycinamide + Tetrahydrofolate (R04326, EC 2.1.2.2). Catalysed by phosphoribosylglycinamide formyltransferase 1: purN (SP4011_00770).
- 10-Formyltetrahydrofolate <=> Tetrahydrofolate. 10-Formyltetrahydrofolate + 5'-Phosphoribosylglycinamide <=> Tetrahydrofolate + 5'-Phosphoribosyl-N-formylglycinamide (R04325, EC 2.1.2.2). Catalysed by phosphoribosylglycinamide formyltransferase 1: purN.
- 10-Formyltetrahydrofolate <=> Tetrahydrofolate. 10-Formyltetrahydrofolate + 1-(5'-Phosphoribosyl)-5-amino-4-imidazolecarboxamide <=> Tetrahydrofolate + 1-(5'-Phosphoribosyl)-5-formamido-4-imidazolecarboxamide (R04560, EC 2.1.2.3). Catalysed by phosphoribosylaminoimidazolecarboxamide formyltransferase / IMP cyclohydrolase: purH (SP4011_00810).

[Modules complete in this genome]
- C1-unit interconversion, prokaryotes (M00140)
